Urea degradation in Gibbsiella quercinecans

Class: Nitrogen metabolism. Proteins placed by automatic annotation (unreviewed entries).

Sub-pathway: CO(2) and NH(3) from urea (urease route)
Step 1 of 1: urease (EC 3.5.1.5). Genes: ureA (AWC35_21680, A0A250B6D4), ureB (AWC35_21685, A0A250B6L1), ureC (AWC35_21690, A0A250B6N6)
  urea + 2 H2O + H(+) = hydrogencarbonate + 2 NH4(+) [RHEA:20557]
